L-lysine degradation via saccharopine pathway in Loa loa

Class: Amino-acid degradation. Proteins placed by automatic annotation (unreviewed entries).

Other members. Genes: A0A1I7VXR0
